One subsystem of EMBL GEMs Mycobacterium goodii X7B, a genome-scale metabolic model of Mycobacterium goodii X7B: 45 reactions and 34 genes.
The model file names no subsystems; reactions are grouped by the subsystem or pathway that their identifiers have in BiGG, VMH, KEGG or MetaCyc, so a group may be only a fragment of its pathway.

1. 4 aminobutyrate reversible transport in via proton symport
   4-Aminobutanoate [extracellular space] + H+ [extracellular space] <=> 4-Aminobutanoate [cytosol] + H+ [cytosol]
   Genes: WP_049743457.1 or WP_049743841.1

2. Acetaldehyde reversible transport
   Acetaldehyde [extracellular space] <=> Acetaldehyde [cytosol]
   Genes: none (spontaneous)

3. N-acetylneuraminate proton symport
   N-Acetylneuraminate [extracellular space] + H+ [extracellular space] => N-Acetylneuraminate [cytosol] + H+ [cytosol]
   Genes: WP_049743069.1 or WP_049748479.1

4. L alanine reversible transport via proton symport
   L-Alanine [extracellular space] + H+ [extracellular space] <=> L-Alanine [cytosol] + H+ [cytosol]
   Genes: WP_049747546.1 or WP_083452986.1

5. L arganine reversible transport via proton symport
   L-Arginine [extracellular space] + H+ [extracellular space] => L-Arginine [cytosol] + H+ [cytosol]
   Genes: WP_049747854.1

6. ARGtiDF
   L-Arginine [extracellular space] <=> L-Arginine [cytosol]
   Genes: WP_049748201.1

7. Aspartate transport via proton symport (2 H)
   L-Aspartate [extracellular space] + 2 H+ [extracellular space] => L-Aspartate [cytosol] + 2 H+ [cytosol]
   Genes: WP_083452909.1

8. Benzoate transport (diffusion)
   Benzoate [extracellular space] <=> Benzoate [cytosol]
   Genes: none (spontaneous)

9. CO2 transporter via diffusion
   CO2 [extracellular space] <=> CO2 [cytosol]
   Genes: none (spontaneous)

10. Deoxyadenosine transport in via proton symport
   Deoxyadenosine [extracellular space] + H+ [extracellular space] => Deoxyadenosine [cytosol] + H+ [cytosol]
   Genes: WP_049747994.1

11. D lactate transport via proton symport
   H+ [extracellular space] + D-Lactate [extracellular space] <=> H+ [cytosol] + D-Lactate [cytosol]

12. Deoxyribose transport via ABC system
   ATP [cytosol] + H2O [cytosol] + Deoxyribose [extracellular space] => ADP [cytosol] + H+ [cytosol] + Phosphate [cytosol] + Deoxyribose [cytosol]

13. Fumarate transport via proton symport (2 H)
   Fumarate [extracellular space] + 2 H+ [extracellular space] => Fumarate [cytosol] + 2 H+ [cytosol]
   Genes: WP_083452909.1

14. D-glucose transport in via proton symport
   D-Glucose [extracellular space] + H+ [extracellular space] => D-Glucose [cytosol] + H+ [cytosol]
   Genes: WP_083452925.1

15. Glyceraldehyde facilitated diffusion
   D-Glyceraldehyde [extracellular space] <=> D-Glyceraldehyde [cytosol]
   Genes: WP_049743881.1 or WP_049747653.1

16. Glycerol transport via channel
   Glycerol [cytosol] <=> Glycerol [extracellular space]
   Genes: WP_049743881.1 or WP_049747653.1

17. Glycine reversible transport via proton symport
   Glycine [extracellular space] + H+ [extracellular space] <=> Glycine [cytosol] + H+ [cytosol]
   Genes: WP_083452986.1

18. Guanosine transport in via proton symport
   Guanosine [extracellular space] + H+ [extracellular space] => Guanosine [cytosol] + H+ [cytosol]
   Genes: WP_049747994.1

19. Guanine reversible transport via proton symport
   Guanine [extracellular space] + H+ [extracellular space] => Guanine [cytosol] + H+ [cytosol]
   Genes: WP_049743386.1

20. H2O transport via diffusion
   H2O [extracellular space] <=> H2O [cytosol]
   Genes: none (spontaneous)

21. H2St
   Hydrogen sulfide [extracellular space] <=> Hydrogen sulfide [cytosol]
   Genes: none (spontaneous)

22. Hypoxanthine reversible transport via proton symport
   H+ [extracellular space] + Hypoxanthine [extracellular space] => H+ [cytosol] + Hypoxanthine [cytosol]
   Genes: WP_049743386.1

23. L-idonate transport via proton symport, reversible, EC 3.6.3
   H+ [extracellular space] + L-Idonate [extracellular space] <=> H+ [cytosol] + L-Idonate [cytosol]
   Genes: WP_049743906.1

24. Potassium reversible transport  via proton symport
   H+ [extracellular space] + Potassium [extracellular space] => H+ [cytosol] + Potassium [cytosol]
   Genes: WP_049747985.1

25. LYStiDF
   L-Lysine [extracellular space] <=> L-Lysine [cytosol]
   Genes: WP_049748201.1

26. Malate transport via proton symport (2 H)
   2 H+ [extracellular space] + L-Malate [extracellular space] => 2 H+ [cytosol] + L-Malate [cytosol]
   Genes: WP_083452909.1

27. Alpha ketoglutaratemalate transporter
   2-Oxoglutarate [cytosol] + L-Malate [extracellular space] <=> L-Malate [cytosol] + 2-Oxoglutarate [extracellular space]
   Genes: WP_049748977.1

28. 2 oxoglutarate reversible transport via symport
   2-Oxoglutarate [extracellular space] + H+ [extracellular space] <=> 2-Oxoglutarate [cytosol] + H+ [cytosol]
   Genes: WP_049745132.1 or WP_049747081.1

29. Melibiose transport in via symport
   H+ [extracellular space] + Melibiose [extracellular space] => H+ [cytosol] + Melibiose [cytosol]

30. Sodium proton antiporter  HNA is 11
   Sodium [cytosol] + H+ [extracellular space] => H+ [cytosol] + Sodium [extracellular space]
   Genes: WP_049743102.1 or WP_049743103.1 or WP_049743104.1 or WP_049743186.1 or WP_049744840.1

31. Ammonia reversible transport
   Ammonium [extracellular space] <=> Ammonium [cytosol]
   Genes: WP_049745799.1 or WP_049747456.1 (can also be spontaneous)

32. NO transport (diffusion)
   Nitric oxide [extracellular space] <=> Nitric oxide [cytosol]

33. O2 transport  diffusion
   O2 [extracellular space] <=> O2 [cytosol]
   Genes: none (spontaneous)

34. Phosphate reversible transport via symport
   H+ [extracellular space] + Phosphate [extracellular space] <=> H+ [cytosol] + Phosphate [cytosol]
   Genes: WP_049748977.1

35. Pantothenate reversible transport via proton symport
   H+ [extracellular space] + (R)-Pantothenate [extracellular space] <=> H+ [cytosol] + (R)-Pantothenate [cytosol]
   Genes: WP_049745378.1

36. Pantothenate sodium symporter
   Sodium [extracellular space] + (R)-Pantothenate [extracellular space] <=> Sodium [cytosol] + (R)-Pantothenate [cytosol]
   Genes: WP_083452680.1

37. L proline reversible transport via proton symport
   H+ [extracellular space] + L-Proline [extracellular space] <=> H+ [cytosol] + L-Proline [cytosol]
   Genes: WP_049745266.1 or WP_049745929.1 or WP_049747415.1

38. Na+/Proline-L symporter
   Sodium [extracellular space] + L-Proline [extracellular space] => Sodium [cytosol] + L-Proline [cytosol]
   Genes: WP_049745266.1

39. Spermidine transport out via proton antiport
   Spermidine [cytosol] + H+ [extracellular space] => H+ [cytosol] + Spermidine [extracellular space]

40. Succinate transport via proton symport (2 H)
   2 H+ [extracellular space] + Succinate [extracellular space] => 2 H+ [cytosol] + Succinate [cytosol]
   Genes: WP_083452909.1

41. Succinate transport via proton symport
   H+ [extracellular space] + Succinate [extracellular space] <=> H+ [cytosol] + Succinate [cytosol]
   Genes: WP_049745267.1 or WP_083452909.1

42. Urea transport via facilitate diffusion
   Urea [extracellular space] <=> Urea [cytosol]
   Genes: WP_049743881.1 or WP_049745249.1 or WP_049747653.1

43. Xanthosine transport in via proton symport
   H+ [extracellular space] + Xanthosine [extracellular space] <=> H+ [cytosol] + Xanthosine [cytosol]
   Genes: WP_049747994.1

44. Ornithine transport via diffusion
   Ornithine [extracellular space] <=> Ornithine [cytosol]
   Genes: WP_049748201.1

45. Putrescine/ornithine antiporter
   Ornithine [cytosol] + Putrescine [extracellular space] <=> Putrescine [cytosol] + Ornithine [extracellular space]
   Genes: WP_049743888.1

Genes: WP_049743457.1, WP_049743841.1, WP_049743069.1, WP_049748479.1, WP_049748977.1, WP_049745132.1, WP_049747081.1, WP_049747546.1, WP_083452986.1, WP_049747854.1, WP_049748201.1, WP_083452909.1, WP_049747994.1, WP_083452925.1, WP_049743881.1, WP_049747653.1, WP_049743386.1, WP_049743906.1, WP_049747985.1, WP_049743102.1, WP_049743103.1, WP_049743104.1, WP_049743186.1, WP_049744840.1, WP_049745799.1, WP_049747456.1, WP_049745378.1, WP_083452680.1, WP_049745266.1, WP_049745929.1, WP_049747415.1, WP_049743888.1, WP_049745267.1, WP_049745249.1

Subsystem: Transport, extracellular